Cell wall organisation > pectin > rhamnogalacturonan I > modification and degradation > rhamnogalacturonan-I galactose oxidase (RUBY)
Gossypium hirsutum, MapMan bin assignment (PLAZA 5.0)

Identifier: 21.3.2.2.1
Parent bin: Cell wall organisation > pectin > rhamnogalacturonan I > modification and degradation

Genes assigned to this bin (9):
Gohir.A01G113000, Gohir.A02G088500, Gohir.A05G188080, Gohir.A05G257700, Gohir.A09G239100, Gohir.A09G239200, Gohir.D01G100900, Gohir.D05G191132, Gohir.D09G240000
